MapMan bin: RNA biosynthesis > transcriptional regulation > MYB  transcription factor superfamily > transcription factor (REVEILLE)
Species: Brassica rapa
Database: MapMan bin assignment (PLAZA 5.0)
Identifier: 15.5.2.4
Parent bin: RNA biosynthesis > transcriptional regulation > MYB  transcription factor superfamily

Genes assigned to this bin (16):
BraA08t35670Z, BraA09t35737Z, BraA03t09472Z, BraA10t43099Z, BraA03t10146Z, BraA10t44269Z, BraA05t20532Z, BraA02t05374Z, BraA10t45325Z, BraA06t24564Z, BraA03t10851Z, BraA01t04294Z, BraA05t19097Z, BraA10t42363Z, BraA05t22725Z, BraA10t42326Z
